UDP-N-acetyl-alpha-D-glucosamine biosynthesis in Pomacea canaliculata

Class: Nucleotide-sugar biosynthesis. Proteins placed by automatic annotation (unreviewed entries).

Sub-pathway: N-acetyl-alpha-D-glucosamine 1-phosphate from alpha-D-glucosamine 6-phosphate (route I)
Step 1 of 2: glucosamine-phosphate N-acetyltransferase (EC 2.3.1.4). Genes: C0Q70_13542 (A0A2T7NXI7)
  D-glucosamine 6-phosphate + acetyl-CoA = N-acetyl-D-glucosamine 6-phosphate + CoA + H(+) [RHEA:10292]
Step 2 of 2: phosphoacetylglucosamine mutase (EC 5.4.2.3). Genes: C0Q70_10287 (A0A2T7PC72)
  N-acetyl-alpha-D-glucosamine 1-phosphate = N-acetyl-D-glucosamine 6-phosphate [RHEA:23804]
